Organism: Cucumis sativus
Source: CucumberCyc enzyme list, placed on PMN pathways by enzyme name (computationally predicted pathway/genome database)

Steps:
1. uracil + NADPH + H+ => 5,6-dihydrouracil + NADP+ (EC 1.3.1.2)
   enzyme: dihydropyrimidine dehydrogenase, encoded by Cucsa.122090
2. H2O + 5,6-dihydrouracil => H+ + 3-ureidopropanoate (EC 3.5.2.2)
   enzyme: dihydropyrimidinase, encoded by Cucsa.086920
3. 3-ureidopropanoate + H2O + 2 H+ => β-alanine + ammonium + CO2 (EC 3.5.1.6)
   no enzyme is linked to this step in the database

Genes (2): Cucsa.122090, Cucsa.086920

The pathway described above is: uracil degradation I (reductive)

Identifier: PWY-3982
Synonyms: β-alanine biosynthesis
Pathway class: β Alanine Biosynthesis; Uracil Degradation
Linked pathways: uracil -> pyrimidine deoxyribonucleosides degradation
Evidence in the reference record: computational

Summary (from the reference record of this pathway):
General Information: Pyrimidines can be catabolized through three different pathways. The best characterized is the reductive pathway (this pathway and thymine degradation(reductive)) in which pyrimidines are reduced toβ-amino acids, CO2 and ammonia. The pathway is found in mammals, microorganisms and plants [PMID 13428755, 13416173, 8650301]. The oxidative pathway is only found in a few bacterial species and has not been characterized nearly as well. In it uracil is converted to urea and malonate via barbiturate [PMID 12981104, 14955523]. A third pathway has recently been discovered in E. coli and other bacteria, but has not been characterized yet [PMID 16540542]. β-alanine is a central component of (R)-pantothenate and γ-butyrobetaine biosynthesis. In bacteria the synthesis of β-alanine occurs through the decarboxylation of L-aspartate. This route of biosynthesis however appears to be unique to prokaryotes and absent in eukaryotes. In several plants species as well as mammals β-alanine was shown to be derived from the degradation of uracil [PMID 8650301]. Radiotracer experiments in germinating grains of Triticum sativum and whole plants of Limonium latifolium showed that uracil can be efficiently converted to the β-alanine. Experiments in Arabidopsis plants indicate that pyrimidine degradation may play an important role in re-allocating nitrogen stored in pyrimidines to general nitrogen metabolism pathways under conditions of low nitrogen [PMID 19413687]. In Arabidopsis thaliana: In Arabidopsis thaliana, at least three different enzymes have been linked to this pathway based on mutant phenotypes. Mutant plants (pyd1, pyd2, and pyd3) have increased levels of uracil and decreased release of labeled CO2 from C14-labeled uracil [PMID 19413687]. Furthermore, pyd2 and pyd3 mutants cannot survive on uracil as their sole nitrogen source indicating that these two enzymes are required for uracil catabolism. pyd1 mutants can survive on uracil and have a higher fraction of labeled uracil metabolized than the other two mutants suggesting that another may catalyze the first reaction in the pathway or that an alternative route of uracil degradation that still includes the second and and third reactions shown in this pathway [PMID 19413687]. Transcripts of all three Arabidopsis genes associated with this pathway (PYD1, 2, and 3), are up-regulated by growth under low nitrogen conditions or in the presence of high levels of uracil [PMID 19413687]. Currently, very little is known about the sub-cellular compartmentation of this pathway. But, the finding that PYD1 localizes to the plastid, PYD2 to the secretory system, and PYD3 to the cytosol indicates that this degradation pathway may be associated with more than one organelle [PMID 19413687] and that various intermediates may need to be transported during the catabolic process.
